Organism: Arabidopsis thaliana
Source: MapMan bin assignment (PLAZA 5.0)

NatA N-terminal acetylase complex (2):
- AT5G13780 (Acyl-CoA N-acyltransferases (NAT) superfamily protein)
- EMB2753 (tetratricopeptide repeat (TPR)-containing protein)

NatB N-terminal acetylase complex (2):
- AT1G03150 (Acyl-CoA N-acyltransferases (NAT) superfamily protein)
- AT5G58450 (Tetratricopeptide repeat (TPR)-like superfamily protein)

NatC N-terminal acetylase complex (2):
- ATMAK3 (Acyl-CoA N-acyltransferases (NAT) superfamily protein)
- MAK10 (MAK10 homologue)

N-terminal acetylase (1):
AT1G18335

N-terminal acetylase (1):
- AT5G11340 (Acyl-CoA N-acyltransferases (NAT) superfamily protein)

N-terminal acetylase (1):
AT2G39000

N-terminal acetylase (2):
- AT5G16800 (Acyl-CoA N-acyltransferases (NAT) superfamily protein)
- MCC1 (MEIOTIC CONTROL OF CROSSOVERS1)

MapMan bin: Protein modification > acetylation
Identifier: 18.2
Parent bin: Protein modification
Child terms with annotated genes: Protein modification > acetylation > NatA N-terminal acetylase complex (2); Protein modification > acetylation > NatB N-terminal acetylase complex (2); Protein modification > acetylation > NatC N-terminal acetylase complex (2); Protein modification > acetylation > N-terminal acetylase (NatD) (1); Protein modification > acetylation > N-terminal acetylase (NatE) (1); Protein modification > acetylation > N-terminal acetylase (NAA70) (1); Protein modification > acetylation > N-terminal acetylase (NAA60) (2)
